Pathway: Vancomycin resistance - Xylophilus rhododendri
KEGG pathway xyk01502
Organism: Xylophilus rhododendri (Prokaryotes > Bacteria > Betaproteobacteria > Xylophilus)
Projected from a reference pathway through KEGG orthologs, so not all of it need apply to this organism.
Class: Human Diseases > Drug resistance: antimicrobial

## Genes
  GT347_19615: peptidase M15 [K08641; EC 3.4.13.22]
  ddlA (GT347_06975): D-alanine--D-alanine ligase [K01921; EC 6.3.2.4]
  GT347_18260: D-alanine--D-alanine ligase [K01921; EC 6.3.2.4]
  murF (GT347_18230): UDP-N-acetylmuramoyl-tripeptide--D-alanyl-D-alanine ligase [K01929; EC 6.3.2.10]
  GT347_18235: phospho-N-acetylmuramoyl-pentapeptide-transferase [K01000; EC 2.7.8.13]
